Organism: Nocardia yunnanensis. Proteins placed by automatic annotation (unreviewed entries).

Sub-pathway: alpha-ribazole from 5,6-dimethylbenzimidazole
Step 1 of 2: nicotinate-nucleotide--dimethylbenzimidazole phosphoribosyltransferase (EC 2.4.2.21). Genes: cobT (D7D52_18545, A0A386ZQZ9)
  5,6-dimethylbenzimidazole + nicotinate beta-D-ribonucleotide = alpha-ribazole 5'-phosphate + nicotinate + H(+) [RHEA:11196]

Pathway: alpha-ribazole biosynthesis (nucleoside biosynthesis) in Nocardia yunnanensis.
